Pathway: Ribosome - Streptomyces violascens
KEGG pathway svio03010
Organism: Streptomyces violascens (Prokaryotes > Bacteria > Actinomycetota > Streptomyces)
The steps and any description are KEGG's general ones. This genome's genes are matched to them by orthology.
Class: Genetic Information Processing > Translation

## Genes
  HWN34_04405: 16S ribosomal RNA [K01977]
  HWN34_06285: 16S ribosomal RNA [K01977]
  HWN34_10210: 16S ribosomal RNA [K01977]
  HWN34_14440: 16S ribosomal RNA [K01977]
  HWN34_17895: 16S ribosomal RNA [K01977]
  HWN34_25395: 16S ribosomal RNA [K01977]
  HWN34_27505: 16S ribosomal RNA [K01977]
  HWN34_04400: 23S ribosomal RNA [K01980]
  HWN34_06280: 23S ribosomal RNA [K01980]
  HWN34_10205: 23S ribosomal RNA [K01980]
  HWN34_14435: 23S ribosomal RNA [K01980]
  HWN34_17900: 23S ribosomal RNA [K01980]
  HWN34_25400: 23S ribosomal RNA [K01980]
  HWN34_27510: 23S ribosomal RNA [K01980]
  rrf (HWN34_04395): 5S ribosomal RNA [K01985]
  rrf (HWN34_06275): 5S ribosomal RNA [K01985]
  rrf (HWN34_10200): 5S ribosomal RNA [K01985]
  rrf (HWN34_14430): 5S ribosomal RNA [K01985]
  rrf (HWN34_17905): 5S ribosomal RNA [K01985]
  rrf (HWN34_25405): 5S ribosomal RNA [K01985]
  rrf (HWN34_27515): 5S ribosomal RNA [K01985]
  rpsA (HWN34_24665): 30S ribosomal protein S1 [K02945]
  rpsB (HWN34_06675): 30S ribosomal protein S2 [K02967]
  rpsC (HWN34_18920): 30S ribosomal protein S3 [K02982]
  rpsD (HWN34_27005): 30S ribosomal protein S4 [K02986]
  rpsE (HWN34_18975): 30S ribosomal protein S5 [K02988]
  rpsF (HWN34_15255): 30S ribosomal protein S6 [K02990]
  rpsG (HWN34_18850): 30S ribosomal protein S7 [K02992]
  rpsH (HWN34_18960): 30S ribosomal protein S8 [K02994]
  rpsI (HWN34_19050): 30S ribosomal protein S9 [K02996]
  rpsJ (HWN34_18885): 30S ribosomal protein S10 [K02946]
  rpsK (HWN34_19020): 30S ribosomal protein S11 [K02948]
  HWN34_18845: 30S ribosomal protein S12 [K02950]
  rpsM (HWN34_19015): 30S ribosomal protein S13 [K02952]
  HWN34_18955: type Z 30S ribosomal protein S14 [K02954]
  rpsN (HWN34_28720): 30S ribosomal protein S14 [K02954]
  rpsO (HWN34_06335): 30S ribosomal protein S15 [K02956]
  rpsP (HWN34_06760): 30S ribosomal protein S16 [K02959]
  rpsQ (HWN34_18935): 30S ribosomal protein S17 [K02961]
  HWN34_15245: 30S ribosomal protein S18 [K02963]
  HWN34_28695: 30S ribosomal protein S18 [K02963]
  rpsS (HWN34_18910): 30S ribosomal protein S19 [K02965]
  rpsT (HWN34_22080): 30S ribosomal protein S20 [K02968]
  rplA (HWN34_18785): 50S ribosomal protein L1 [K02863]
  rplB (HWN34_18905): 50S ribosomal protein L2 [K02886]
  rplC (HWN34_18890): 50S ribosomal protein L3 [K02906]
  rplD (HWN34_18895): 50S ribosomal protein L4 [K02926]
  rplE (HWN34_18950): 50S ribosomal protein L5 [K02931]
  rplF (HWN34_18965): 50S ribosomal protein L6 [K02933]
  rplI (HWN34_15240): 50S ribosomal protein L9 [K02939]
  rplJ (HWN34_18795): 50S ribosomal protein L10 [K02864]
  rplK (HWN34_18780): 50S ribosomal protein L11 [K02867]
  rplL (HWN34_18800): 50S ribosomal protein L7/L12 [K02935]
  rplM (HWN34_19045): 50S ribosomal protein L13 [K02871]
  rplN (HWN34_18940): 50S ribosomal protein L14 [K02874]
  rplO (HWN34_18985): 50S ribosomal protein L15 [K02876]
  rplP (HWN34_18925): 50S ribosomal protein L16 [K02878]
  rplQ (HWN34_19030): 50S ribosomal protein L17 [K02879]
  rplR (HWN34_18970): 50S ribosomal protein L18 [K02881]
  rplS (HWN34_06740): 50S ribosomal protein L19 [K02884]
  rplT (HWN34_26420): 50S ribosomal protein L20 [K02887]
  rplU (HWN34_21925): 50S ribosomal protein L21 [K02888]
  rplV (HWN34_18915): 50S ribosomal protein L22 [K02890]
  rplW (HWN34_18900): 50S ribosomal protein L23 [K02892]
  rplX (HWN34_18945): 50S ribosomal protein L24 [K02895]
  HWN34_11020: 50S ribosomal protein L25/general stress protein Ctc [K02897]
  rpmA (HWN34_21930): 50S ribosomal protein L27 [K02899]
  HWN34_06890: 50S ribosomal protein L28 [K02902]
  rpmB (HWN34_28715): 50S ribosomal protein L28 [K02902]
  HWN34_18930: 50S ribosomal protein L29 [K02904]
  rpmD (HWN34_18980): 50S ribosomal protein L30 [K02907]
  HWN34_02575: type B 50S ribosomal protein L31 [K02909]
  rpmE (HWN34_08050): 50S ribosomal protein L31 [K02909]
  HWN34_28705: type B 50S ribosomal protein L31 [K02909]
  rpmF (HWN34_01255): 50S ribosomal protein L32 [K02911]
  rpmF (HWN34_06855): 50S ribosomal protein L32 [K02911]
  rpmG (HWN34_04910): 50S ribosomal protein L33 [K02913]
  rpmG (HWN34_18730): 50S ribosomal protein L33 [K02913]
  rpmG (HWN34_28710): 50S ribosomal protein L33 [K02913]
  rpmH (HWN34_15385): 50S ribosomal protein L34 [K02914]
  rpmI (HWN34_26415): 50S ribosomal protein L35 [K02916]
  rpmJ (HWN34_19010): 50S ribosomal protein L36 [K02919]
